Bclaf1
Organism: Rattus norvegicus (translated from human by orthology)
Identifier: A0A8I6AX06

Regulation collected from pathway and interaction resources:
Cdk2 acts on Bclaf1 [NetworKIN, PhosphoSite; PMID 17570479]
Gsk3b acts on Bclaf1 [HPRD, NetworKIN, PhosphoSite, iPTMnet, phosphoELM; PMID 17570479]
Myc (Myc proto-oncogene protein) activates Bclaf1 [SPIKE; PMID 17093053]
Signalling regulators without a cited paper, each acts on Bclaf1: A6J4J4 [SPIKE]; Src [HPRD, PhosphoSite, iPTMnet, phosphoELM]
A0A0G2JSI8 regulates transcription of Bclaf1 [HTRIdb; PMID 20610535]
Binding partners, no direction known: Emd [HPRD, Lit-BM-17, SPIKE; PMID 15009215, 17145710]; Ywhag [DOMINO, HINT, HPRD, IntAct, SPIKE; PMID 15324660, 17353931, 33961781, 17145710]